Lysine metabolism in Lachnospiraceae nov ERR2230058
Subsystem of AGORA2 Lachnospiraceae nov ERR2230058, a genome-scale metabolic model of Lachnospiraceae nov ERR2230058, version 2.01. It holds 4 reactions and 3 genes.
Reactions are grouped by the subsystem they have in other AGORA2 strains.

1. L,L-diaminopimelate aminotransferase, EC 2.6.1.83
   LL-2,6-Diaminoheptanedioate + 2-Oxoglutarate ⇌ L-glutamate + H2O + H+ + 2,3,4,5-Tetrahydrodipicolinate  (cytoplasm)
   Genes: ERR2230058.contigs.RAST.CDS.495

2. diaminopimelate epimerase, EC 5.1.1.7
   LL-2,6-Diaminoheptanedioate ⇌ meso-2,6-Diaminoheptanedioate  (cytoplasm)
   Genes: ERR2230058.contigs.RAST.CDS.2446

3. diaminopimelate decarboxylase, EC 4.1.1.20
   meso-2,6-Diaminoheptanedioate + H+ → CO2 + L-lysine  (cytoplasm)
   Genes: ERR2230058.contigs.RAST.CDS.1326

4. L-2-Amino-6-oxopimelate conversion to 2,3,4,5-Tetrahydrodipicolinate (spontaneous)
   L-2-Amino-6-oxopimelate → H2O + H+ + 2,3,4,5-Tetrahydrodipicolinate  (cytoplasm)

Genes: ERR2230058.contigs.RAST.CDS.495, ERR2230058.contigs.RAST.CDS.1326, ERR2230058.contigs.RAST.CDS.2446